MFSD5: predicted functional interactions
Reactome functional interaction network. Organism: Homo sapiens.

- MFSD5 has a predicted functional interaction (classifier score) with TMEM63A (0.91).